Organism: Porphyromonas gulae. Proteins placed by automatic annotation (unreviewed entries).

Member: thymidylate synthase (EC 2.1.1.45). Genes: thyA (HR15_04675, A0A099WVV0)
  dUMP + (6R)-5,10-methylene-5,6,7,8-tetrahydrofolate = 7,8-dihydrofolate + dTMP [RHEA:12104]

Pathway: dTTP biosynthesis (pyrimidine metabolism) in Porphyromonas gulae.
